One subsystem of EMBL GEMs Sphingomonas adhaesiva NBRC 15099, a genome-scale metabolic model of Sphingomonas adhaesiva NBRC 15099: 4 reactions and 3 genes.
The model file names no subsystems; reactions are grouped by the subsystem or pathway that their identifiers have in BiGG, VMH, KEGG or MetaCyc, so a group may be only a fragment of its pathway.

reaction | equation | compartment | EC | gene rule | PMID
Adenylate kinase (Inorganic triphosphate) | AMP + Inorganic triphosphate <=> ADP + Diphosphate | cytosol | 2.7.4.3 | WP_066706307.1 | -
CMP deaminase | CMP + H+ + H2O => Ammonium + UMP | cytosol | 3.5.4.12 | - | -
CTP synthase  NH3 | ATP + Ammonium + UTP => ADP + CTP + 2 H+ + Phosphate | cytosol | 6.3.4.2 | WP_066712493.1 | -
5-Methylcytosine aminohydrolase | H+ + H2O + 5-Methylcytosine <=> Ammonium + Thymine | cytosol | 3.5.4.1 | WP_066711757.1 | -

Subsystem: Nucleotide Metabolism